Chlorophyll degradation in Capsella rubella

Class: Porphyrin-containing compound metabolism. Proteins placed by automatic annotation (unreviewed entries).

Member: chlorophyllase (EC 3.1.1.14). Genes: CARUB_v10028524mg (R0GVG3)
  a chlorophyll + H2O = a chlorophyllide + phytol + H(+) [RHEA:19605]
Other members. Genes: CARUB_v10009755mg (R0IJ26)
